Organism: Tarenaya hassleriana
Source: MapMan bin assignment (PLAZA 5.0)

Receptor protein (4):
THA.LOC104815356, THA.LOC104824609, THA.LOC104805094, THA.LOC104822796

Transducer (8):
THA.LOC104801207, THA.LOC104805504, THA.LOC104805933, THA.LOC104810909, THA.LOC104812508, THA.LOC104817959, THA.LOC104820231, THA.LOC104824217

Signalling pathway activator (2):
THA.LOC104817460, THA.LOC104809100

B-type ARR response activator (12):
THA.LOC104803637, THA.LOC104809797, THA.LOC104813542, THA.LOC104817618, THA.LOC104817831, THA.LOC104818272, THA.LOC104820279, THA.LOC104820280, THA.LOC104821316, THA.LOC104823648, THA.LOC104824604, THA.LOC104827700

A-type ARR response negative regulator (10):
THA.LOC104803211, THA.LOC104803268, THA.LOC104813149, THA.LOC104813855, THA.LOC104819133, THA.LOC104819628, THA.LOC104821466, THA.LOC104822950, THA.LOC104823668, THA.LOC104824409

MapMan bin: Phytohormone action > cytokinin > perception and signal transduction
Identifier: 11.4.2
Parent bin: Phytohormone action > cytokinin
Child terms with annotated genes: Phytohormone action > cytokinin > perception and signal transduction > receptor protein (AHK) (4); Phytohormone action > cytokinin > perception and signal transduction > signal transducer (AHP) (8); Phytohormone action > cytokinin > perception and signal transduction > signalling pathway activator (CKI1) (2); Phytohormone action > cytokinin > perception and signal transduction > B-type ARR response activator (12); Phytohormone action > cytokinin > perception and signal transduction > A-type ARR response negative regulator (10)
